Lipoprotein biosynthesis (diacylglyceryl transfer) in Microbacterium radiodurans

Class: Protein modification. Proteins placed by automatic annotation (unreviewed entries).

Member: phosphatidylglycerol--prolipoprotein diacylglyceryl transferase (EC 2.5.1.145). Genes: lgt (F6B42_06935, A0A5J5IUQ2)
  L-cysteinyl-[prolipoprotein] + a 1,2-diacyl-sn-glycero-3-phospho-(1'-sn-glycerol) = an S-1,2-diacyl-sn-glyceryl-L-cysteinyl-[prolipoprotein] + sn-glycerol 1-phosphate + H(+) [RHEA:56712]
